Hopanoid biosynthesis in Actinomadura soli

Class: Secondary metabolite biosynthesis. Proteins placed by automatic annotation (unreviewed entries).

Other members. Genes: shc (ETD83_19240, A0A5C4JAH2), shc (ETD83_05080, A0A5C4JHS9)
